L-tryptophan degradation via kynurenine pathway in Oreochromis aureus

Class: Amino-acid degradation. Proteins placed by automatic annotation (unreviewed entries).

Sub-pathway: L-kynurenine from L-tryptophan
Step 1 of 2: tryptophan 2,3-dioxygenase (EC 1.13.11.11). Genes: TDO2 (A0A668TEI1)
  L-tryptophan + O2 = N-formyl-L-kynurenine [RHEA:24536]
Step 2 of 2: arylformamidase (EC 3.5.1.9). Genes: AFMID (A0A668VTT8)
  N-formyl-L-kynurenine + H2O = L-kynurenine + formate + H(+) [RHEA:13009]
